Fatty acid metabolism in Toxostoma redivivum

Class: Lipid metabolism. Proteins placed by automatic annotation (unreviewed entries).

Member: palmitoyl-CoA hydrolase (EC 3.1.2.2). Genes: Acot11 (TOXRED_R05311, A0A7K5IJN6)
  hexadecanoyl-CoA + H2O = hexadecanoate + CoA + H(+) [RHEA:16645]
  tetradecanoyl-CoA + H2O = tetradecanoate + CoA + H(+) [RHEA:40119]
  dodecanoyl-CoA + H2O = dodecanoate + CoA + H(+) [RHEA:30135]
  butanoyl-CoA + H2O = butanoate + CoA + H(+) [RHEA:40111]
Other members. Genes: Tmem189 (TOXRED_R12737, A0A7K5IRR4)
